Lyases: other lyases (EC 4.99) in the metabolic network seed_Seed85962_1 of Helicobacter pylori (strain ATCC 700392 / 26695) (Campylobacter pylori)

- protoheme ferro-lyase (protoporphyrin-forming) (rxn00224): Protoporphyrin + Fe(2+) <=> heme b + 2 H(+) [cytoplasm]. Genes: peg.372. EC 4.99.1.1
